Nicotinate and nicotinamide metabolism in Eremothecium sinecaudum
Subsystem of Eremothecium_sinecaudum (Yeast-Species-GEMs, models), a genome-scale metabolic model of Eremothecium sinecaudum. It holds 24 reactions and 17 genes.

1. 5'-nucleotidase (CMP), EC 3.1.3.-
   CMP + H2O => cytidine + phosphate  (cytoplasm)
   Genes: AW171_hschr74464

2. 5'-nucleotidase (IMP), EC 3.1.3.99
   H2O + IMP => inosine + phosphate  (cytoplasm)
   Genes: A0A109V0L0_9SACH

3. inosine phosphorylase, EC 2.4.2.1
   inosine + phosphate <=> alpha-D-ribose 1-phosphate(2-) + hypoxanthine  (cytoplasm)
   Genes: A0A0X8HTP1_9SACH

4. guanosine phosphorylase, EC 2.4.2.1
   guanosine + phosphate <=> alpha-D-ribose 1-phosphate(2-) + guanine  (cytoplasm)
   Genes: A0A0X8HTP1_9SACH

5. 5'-nucleotidase (UMP), EC 3.1.3.-
   H2O + UMP => phosphate + uridine  (cytoplasm)
   Genes: AW171_hschr74464

6. uridine hydrolase, EC 3.2.2.3
   H2O + uridine => D-ribose + uracil  (cytoplasm)
   Genes: A0A0X8HUE8_9SACH

7. NAD kinase, EC 2.7.1.23, 2.7.1.86
   ATP + NAD => ADP + H+ + NADP(+)  (cytoplasm)
   Genes: A0A109UZQ6_9SACH

8. succinate-semialdehyde dehydrogenase (NADP), EC 1.2.1.16
   H2O + NADP(+) + succinic semialdehyde => 2 H+ + NADPH + succinate  (cytoplasm)
   Genes: A0A109UYA4_9SACH

9. NAD kinase, EC 2.7.1.23, 2.7.1.86
   ATP + NAD => ADP + H+ + NADP(+)  (mitochondrion)
   Genes: A0A109UZQ6_9SACH or A0A0X8HTQ1_9SACH

10. NAD nucleosidase nuclear, EC 3.5.1.-
   H2O + NAD => ADP-ribose + H+ + nicotinamide  (nucleus)
   Genes: AW171_hschr2871 or A0A109UXC5_9SACH or A0A109V094_9SACH or A0A109V057_9SACH

11. NAD synthase, EC 6.3.5.1
   ATP + deamido-NAD(+) + H2O + L-glutamine <=> AMP + diphosphate + H+ + L-glutamate + NAD  (nucleus)
   Genes: A0A109UYC7_9SACH

12. NADH kinase, EC 2.7.1.23, 2.7.1.86
   ATP + NADH => ADP + H+ + NADPH  (cytoplasm)
   Genes: A0A109UZQ6_9SACH

13. NADH kinase mitochondrial, EC 2.7.1.23, 2.7.1.86
   ATP + NADH => ADP + H+ + NADPH  (mitochondrion)
   Genes: A0A109UZQ6_9SACH or A0A0X8HTQ1_9SACH

14. NAPRtase, EC 6.3.4.21
   H+ + nicotinate + PRPP => diphosphate + nicotinic acid D-ribonucleotide  (cytoplasm)
   Genes: A0A109V110_9SACH

15. nicotinate-nucleotide adenylyltransferase, EC 2.7.7.1, 2.7.7.18
   ATP + H+ + nicotinic acid D-ribonucleotide => deamido-NAD(+) + diphosphate  (cytoplasm)
   Genes: AW171_hschr74395

16. NAD synthase, EC 6.3.5.1
   ATP + deamido-NAD(+) + H2O + L-glutamine => AMP + diphosphate + H+ + L-glutamate + NAD  (cytoplasm)
   Genes: A0A109UYC7_9SACH

17. NAPRtase, EC 6.3.4.21
   H+ + nicotinate + PRPP => diphosphate + nicotinic acid D-ribonucleotide  (mitochondrion)
   Genes: A0A109V110_9SACH

18. nicotinamide-nucleotide adenylyltransferase, EC 2.7.7.1, 2.7.7.18
   ATP + H+ + NMN => diphosphate + NAD  (nucleus)
   Genes: AW171_hschr74395

19. nicotinate-nucleotide diphosphorylase (carboxylating), EC 2.4.2.19
   2 H+ + PRPP + quinolinate => CO2 + diphosphate + nicotinic acid D-ribonucleotide  (cytoplasm)
   Genes: A0A0X8HW78_9SACH

20. nicotinate-nucleotide diphosphorylase (carboxylating), EC 2.4.2.19
   2 H+ + PRPP + quinolinate => CO2 + diphosphate + nicotinic acid D-ribonucleotide  (mitochondrion)
   Genes: A0A0X8HW78_9SACH

21. purine-nucleoside phosphorylase, EC 2.4.2.1, 2.4.2.28, 3.2.2.3
   nicotinamide ribose + phosphate => alpha-D-ribose 1-phosphate(2-) + H+ + nicotinamide  (cytoplasm)
   Genes: A0A0X8HUE8_9SACH and MEU1 and A0A0X8HTP1_9SACH

22. guanosine phosphorylase, EC 2.4.2.1
   guanosine + phosphate <=> alpha-D-ribose 1-phosphate(2-) + guanine  (mitochondrion)
   Genes: A0A0X8HTP1_9SACH

23. ribosylnicotinamide kinase, EC 2.7.1.173, 2.7.1.22
   ATP + nicotinamide ribose => ADP + H+ + NMN  (cytoplasm)
   Genes: A0A120K1T7_9SACH

24. nicotinamide-nucleotide adenylyltransferase, EC 2.7.7.1, 2.7.7.18
   ATP + H+ + NMN => diphosphate + NAD  (cytoplasm)
   Genes: AW171_hschr74395